Protein homeostasis > protein quality control > ER Quality Control (ERQC) machinery > BiP chaperone system > ERdj3B-BiP-SDF2 chaperone complex > co-chaperone component ERdj3b
Beta vulgaris subsp. vulgaris, MapMan bin assignment (MapMan store resource 534)

Identifier: 19.1.1.2.1.2
Parent bin: Protein homeostasis > protein quality control > ER Quality Control (ERQC) machinery > BiP chaperone system > ERdj3B-BiP-SDF2 chaperone complex

Genes assigned to this bin (1):
- bv5_121520_ywjf
